LPS lipid A biosynthesis in Calycomorphotria hydatis

Class: Bacterial outer membrane biogenesis. Proteins placed by automatic annotation (unreviewed entries).

Member: UDP-3-O-(3-hydroxymyristoyl)glucosamine N-acyltransferase (EC 2.3.1.191). Genes: lpxD (V22_16210, A0A517T7N7)
  a UDP-3-O-[(3R)-3-hydroxyacyl]-alpha-D-glucosamine + a (3R)-hydroxyacyl-[ACP] = a UDP-2-N,3-O-bis[(3R)-3-hydroxyacyl]-alpha-D-glucosamine + holo-[ACP] + H(+) [RHEA:53836]
